Menaquinone biosynthesis in Legionella beliardensis

Class: Quinol/quinone metabolism. Proteins placed by automatic annotation (unreviewed entries).

Sub-pathway: menaquinol from 1,4-dihydroxy-2-naphthoate
Step 2 of 2: demethylmenaquinone methyltransferase (EC 2.1.1.163); 2-methoxy-6-polyprenyl-1,4-benzoquinol methylase (EC 2.1.1.201). Genes: ubiE_2 (NCTC13315_00075, A0A378HXG5)
  a 2-demethylmenaquinol + S-adenosyl-L-methionine = a menaquinol + S-adenosyl-L-homocysteine + H(+) [RHEA:42640]
  a 2-methoxy-6-(all-trans-polyprenyl)benzene-1,4-diol + S-adenosyl-L-methionine = a 5-methoxy-2-methyl-3-(all-trans-polyprenyl)benzene-1,4-diol + S-adenosyl-L-homocysteine + H(+) [RHEA:28286]
